4-aminobutanoate degradation in Cercospora berteroae

Class: Amino-acid degradation. Proteins placed by automatic annotation (unreviewed entries).

Member: succinate-semialdehyde dehydrogenase (NAD(+)) (EC 1.2.1.24); succinate-semialdehyde dehydrogenase [NAD(P)(+)] (EC 1.2.1.16); succinate-semialdehyde dehydrogenase (NADP(+)) (EC 1.2.1.79). Genes: CBER1_11837 (A0A2S6CF75)
  succinate semialdehyde + NAD(+) + H2O = succinate + NADH + 2 H(+) [RHEA:13217]
  succinate semialdehyde + NADP(+) + H2O = succinate + NADPH + 2 H(+) [RHEA:13213]
